Amino acid metabolism > amino acid racemization
Actinidia chinensis, MapMan bin assignment (PLAZA 5.0)

Identifier: 4.3
Parent bin: Amino acid metabolism
Child terms with annotated genes: Amino acid metabolism > amino acid racemization > PLP-dependent serine racemase (1); Amino acid metabolism > amino acid racemization > PLP-independent amino acid racemase (2)

Amino acid metabolism > amino acid racemization > PLP-dependent serine racemase (1):
Actinidia27390

Amino acid metabolism > amino acid racemization > PLP-independent amino acid racemase (2):
- Actinidia00742
- Actinidia00743
